Peptidyl-diphthamide biosynthesis in Varanus komodoensis

Class: Protein modification. Proteins placed by automatic annotation (unreviewed entries).

Member: diphthine--ammonia ligase (EC 6.3.1.14). Genes: ENSVKKG00000012223.1 (A0A8D2L6U9)
  diphthine-[translation elongation factor 2] + NH4(+) + ATP = diphthamide-[translation elongation factor 2] + AMP + diphosphate + H(+) [RHEA:19753]
Member: diphthine methyl ester synthase (EC 2.1.1.314). Genes: DPH5 (A0A8D2IUU7)
  2-[(3S)-amino-3-carboxypropyl]-L-histidyl-[translation elongation factor 2] + 4 S-adenosyl-L-methionine = diphthine methyl ester-[translation elongation factor 2] + 4 S-adenosyl-L-homocysteine + 3 H(+) [RHEA:42652]
Other members. Genes: ENSVKKG00000003661.1 (A0A8D2J669)
